Glyoxylate cycle in Pontibacter fetidus

Class: Carbohydrate metabolism. Proteins placed by automatic annotation (unreviewed entries).

Sub-pathway: (S)-malate from isocitrate
Step 2 of 2: malate synthase (EC 2.3.3.9). Genes: aceB (GWO68_05410, A0A6B2H4T8)
  glyoxylate + acetyl-CoA + H2O = (S)-malate + CoA + H(+) [RHEA:18181]
